Strigolactone signaling

Organism: Musa acuminata
Source: Plant Reactome R-MAC-5654828; GO: response to strigolactone (GO:1902347)

Inferred computationally, by protein orthology, from the curated rice pathway; names of forms and residue numbers follow that pathway's proteins.

Parent pathway: Hormone signaling, transport, and metabolism; Shoot gravitropism: development, growth, and architecture of shoot in response to gravity
Sub-pathways:
- Strigolactone biosynthesis

Steps (the source gives no order; links and order are inferred where one step's product is used by another):

Step 1: DWARF3 (D3) [nucleoplasm]->D53/D3 complex [nucleoplasm]
Equation: Homologues of DWARF3 (D3) + Homologues of DWARF53 (D53) => D53/D3 complex
Compartment: nucleoplasm
Where:
  Homologues of DWARF3 (D3) = any of Ma03_g03380, Ma06_g00620
  Homologues of DWARF53 (D53) = any of Ma10_g07240, Ma10_g29420, Ma07_g23940
  D53/D3 complex = complex of Homologues of DWARF3 (D3), Homologues of DWARF53 (D53)
Follows, from another pathway: Expression of DWARF3 (in Strigolactone-mediated axillary bud dormancy and suppression of tillering)
Leads to: step 2, step 4

Step 2: Formation of D53 repressor complex
Equation: D53/D3 complex + TPL/TPR => D3/D53/TPR:TPL complex
Compartment: nucleoplasm
Where:
  TPL/TPR = any of Homologues of TPL/TPR1 (Os01g0254100), Homologues of TPL/TPR2, Homologues of TPR3 (LOC_Os03g14980)
  Homologues of TPL/TPR1 (Os01g0254100) = any of Ma11_g05110, Ma02_g01710
  Homologues of TPL/TPR2 = any of Ma01_g01500, Ma03_g14130, Ma04_g05700, Ma04_g11560, Ma04_g04600, Ma01_g08850, Ma04_g12340
  Homologues of TPR3 (LOC_Os03g14980) = any of Ma06_g38360, Ma04_g09920, Ma06_g23160
  D3/D53/TPR:TPL complex = complex of TPL/TPR, D53/D3 complex

Step 3: Strigolactone (SL) binds to its receptor D14
Equation: Homologues of DWARF14 (D14) + strigolactone => Strigolactone D14 complex
Compartment: nucleoplasm
Where:
  Homologues of DWARF14 (D14) = any of Ma06_g09370, Ma01_g22120, Ma06_g25350
  Strigolactone D14 complex = complex of strigolactone, Homologues of DWARF14 (D14)
Leads to: step 4

Step 4: Ubiquitination of D53 in response to SL availability.
Equation: Ubiquitination complex + E2 + D53/D3 complex + Strigolactone D14 complex => D53/Ubiquitination complex
Compartment: nucleoplasm
Where:
  E2 = any of Homologues of E2, Ma01_g02820
  Homologues of E2 = any of Ma09_g05180, Ma03_g17190, Ma08_g28550
  D53/Ubiquitination complex = complex of Homologues of DWARF3 (D3), Homologues of DWARF53 (D53), Ubiquitination complex, E2
Leads to: step 5

Step 5: proteosome mediated degradation of D53
Equation: D53/Ubiquitination complex => proteosome mediated degraded D53
Compartment: nucleoplasm

Step 6: Transcription of IPA1
Outputs: Homologues of IPA1 (SPL14)
Compartment: nucleoplasm
Inhibited by: Homologues of DWARF53 (D53)
Where:
  Homologues of IPA1 (SPL14) = any of Ma06_g24590, Ma07_g01990, Ma04_g01370, Ma07_g22070, Ma09_g18650, Ma08_g26330, Ma09_g28300, Ma03_g10910

Genes (sub-pathways included) (38): Ma01_g01500, Ma01_g02820, Ma01_g07570, Ma01_g08850, Ma01_g22120, Ma02_g01710, Ma02_g10810, Ma02_g11250, Ma03_g03380, Ma03_g10910, Ma03_g14130, Ma03_g17190, Ma04_g01370, Ma04_g04600, Ma04_g05700, Ma04_g09920, Ma04_g11560, Ma04_g12340, Ma06_g00620, Ma06_g09370, Ma06_g23160, Ma06_g24590, Ma06_g25350, Ma06_g28040, Ma06_g38360, Ma07_g01990, Ma07_g09040, Ma07_g22070, Ma07_g23940, Ma08_g26330, Ma08_g28550, Ma09_g05180, Ma09_g18650, Ma09_g28300, Ma10_g07240, Ma10_g29420, Ma11_g05110, Ma11_g19370